# Glycerophospholipid metabolism - Francisella salimarina
KEGG pathway fsr00564
Organism: Francisella salimarina (Prokaryotes > Bacteria > other Gammaproteobacteria > Francisella)
Derived from the reference map by orthology, which does not show that the pathway is active here.
Class: Metabolism > Lipid metabolism

[Phosphatidylethanolamine (PE) biosynthesis, PA => PS => PE (module M00093, complete in this genome)]
1) Phosphatidate => CDP-diacylglycerol. CTP + Phosphatidate <=> Diphosphate + CDP-diacylglycerol (R01799, EC 2.7.7.41). Catalysed by phosphatidate cytidylyltransferase: KQR59_01105.
2) CDP-diacylglycerol => Phosphatidylserine. CDP-diacylglycerol + L-Serine <=> CMP + Phosphatidylserine (R01800, EC 2.7.8.8). Catalysed by CDP-diacylglycerol---serine O-phosphatidyltransferase: KQR59_01750.
3) Phosphatidylserine => Phosphatidylethanolamine. Phosphatidylserine <=> Phosphatidylethanolamine + CO2 (R02055, EC 4.1.1.65). Catalysed by phosphatidylserine decarboxylase: psd (KQR59_02315).

[Further reactions]
  1,2-Diacyl-sn-glycerol => Phosphatidate. ATP + 1,2-Diacyl-sn-glycerol <=> ADP + Phosphatidate (R02240, EC 2.7.1.107). Catalysed by diacylglycerol kinase (ATP): KQR59_00390.
  sn-Glycero-3-phosphocholine => sn-Glycerol 3-phosphate + Choline. sn-Glycero-3-phosphocholine + H2O <=> Choline + sn-Glycerol 3-phosphate (R01030, EC 3.1.4.46). Catalysed by glycerophosphoryl diester phosphodiesterase: KQR59_03130, KQR59_03505.
  sn-Glycerol 3-phosphate <=> Glycerone phosphate. sn-Glycerol 3-phosphate + NAD+ <=> Glycerone phosphate + NADH + H+ (R00842, EC 1.1.1.94). Catalysed by glycerol-3-phosphate dehydrogenase (NAD(P)+): KQR59_01920.
  1-Acyl-sn-glycerol 3-phosphate => Phosphatidate. Phosphatidate + CoA <=> 1-Acyl-sn-glycerol 3-phosphate + Acyl-CoA (R02241, EC 2.3.1.51). Catalysed by 1-acyl-sn-glycerol-3-phosphate acyltransferase: KQR59_09230, KQR59_09235.
  sn-Glycerol 3-phosphate <=> Glycerone phosphate. sn-Glycerol 3-phosphate + NADP+ <=> Glycerone phosphate + NADPH + H+ (R00844, EC 1.1.1.94). Catalysed by glycerol-3-phosphate dehydrogenase (NAD(P)+): KQR59_01920.
  sn-Glycerol 3-phosphate <=> Glycerone phosphate. sn-Glycerol 3-phosphate + FAD <=> Glycerone phosphate + FADH2 (R00848, EC 1.1.5.3). Catalysed by glycerol-3-phosphate dehydrogenase: KQR59_08360.
  sn-Glycerol 3-phosphate => 1-Acyl-sn-glycerol 3-phosphate. Acyl phosphate + sn-Glycerol 3-phosphate <=> 1-Acyl-sn-glycerol 3-phosphate + Orthophosphate (R12241, EC 2.3.1.275). Catalysed by acyl phosphate:glycerol-3-phosphate acyltransferase: plsY (KQR59_03550).
  sn-Glycero-3-phosphoethanolamine => Ethanolamine + sn-Glycerol 3-phosphate. sn-Glycero-3-phosphoethanolamine + H2O <=> Ethanolamine + sn-Glycerol 3-phosphate (R01470, EC 3.1.4.46). Catalysed by glycerophosphoryl diester phosphodiesterase: KQR59_03130, KQR59_03505.
  CDP-diacylglycerol => Phosphatidylglycerophosphate. CDP-diacylglycerol + sn-Glycerol 3-phosphate <=> CMP + Phosphatidylglycerophosphate (R01801, EC 2.7.8.5). Catalysed by CDP-diacylglycerol---glycerol-3-phosphate 3-phosphatidyltransferase: pgsA (KQR59_01115).
  Phosphatidylglycerol => Cardiolipin. 2 Phosphatidylglycerol <=> Cardiolipin + Glycerol (R07390, EC 2.7.8.-). Catalysed by cardiolipin synthase A/B: cls (KQR59_04825), cls (KQR59_04830).
  CDP-diacylglycerol => Phosphatidylcholine. CDP-diacylglycerol + Choline <=> CMP + Phosphatidylcholine (R05794, EC 2.7.8.24). Catalysed by phosphatidylcholine synthase: KQR59_07670.

[Modules complete in this genome]
  Phosphatidylethanolamine (PE) biosynthesis, PA => PS => PE (M00093)
